Organism: Solibacillus silvestris StLB046, genome GCF_000271325.1 (Bacilli); 2 of 2 orthologous groups of one pathway present.

- AceA, Isocitrate lyase (COG2224; EC 4.1.3.1): SSIL_RS19790 (WP_008407410.1, 427 aa)
- AceB, Malate synthase (COG2225; EC 2.3.3.9): SSIL_RS01215 (WP_041865671.1, 726 aa)

Pathway or system: TCA cycle, glyoxylate bypass.
